Organism: Wolfiporia cocos MD-104 SS10. Proteins placed by automatic annotation (unreviewed entries).

Other members. Genes: WOLCODRAFT_17046 (A0A2H3JGL8)

Pathway: iron-sulfur cluster biosynthesis (cofactor biosynthesis) in Wolfiporia cocos MD-104 SS10.
